Polyamine metabolism > spermidine biosynthesis > spermidine synthase
Amborella trichopoda, MapMan bin assignment (PLAZA 5.0)

Identifier: 8.2.2
Parent bin: Polyamine metabolism > spermidine biosynthesis

Genes assigned to this bin (1):
- ATR0751G162
